# Protein homeostasis > protein quality control > Hsp60 chaperone system

Organism: Oryza alta
Source: MapMan bin assignment (PLAZA 5.0)

Protein homeostasis > protein quality control > Hsp60 chaperone system > chaperone (Hsp60) (18):
GWHGAZTO013977, GWHGAZTO000456, GWHGAZTO067928, GWHGAZTO099157, GWHGAZTO027705, GWHGAZTO016145, GWHGAZTO029748, GWHGAZTO077558, GWHGAZTO084889, GWHGAZTO008883, GWHGAZTO061234, GWHGAZTO036646, GWHGAZTO022081, GWHGAZTO035948, GWHGAZTO079433, GWHGAZTO085546, GWHGAZTO052759, GWHGAZTO066287

Protein homeostasis > protein quality control > Hsp60 chaperone system > Hsp60-co-chaperone (Hsp20) (7):
GWHGAZTO051549 GWHGAZTO021113 GWHGAZTO086200 GWHGAZTO072730 GWHGAZTO037338 GWHGAZTO097971 GWHGAZTO097973

Protein homeostasis > protein quality control > Hsp60 chaperone system > Hsp60-co-chaperone (Hsp10) (5):
- GWHGAZTO009881
- GWHGAZTO024195
- GWHGAZTO062131
- GWHGAZTO074352
- GWHGAZTO092792

Identifier: 19.1.7
Parent bin: Protein homeostasis > protein quality control
Child terms with annotated genes: Protein homeostasis > protein quality control > Hsp60 chaperone system > chaperone (Hsp60) (18); Protein homeostasis > protein quality control > Hsp60 chaperone system > Hsp60-co-chaperone (Hsp20) (7); Protein homeostasis > protein quality control > Hsp60 chaperone system > Hsp60-co-chaperone (Hsp10) (5)
